A KEGG organism pathway
Organism: Fulvivirga ligni (Prokaryotes > Bacteria > Bacteroidota > Fulvivirga)
Derived from the reference map by orthology, which does not show that the pathway is active here.

Reaction sequence 1 (genes listed for only part of it)
(1) GTP => Formamidopyrimidine nucleoside triphosphate. GTP + H2O <=> Formamidopyrimidine nucleoside triphosphate (R00428, EC 3.5.4.16). Catalysed by GTP cyclohydrolase IA: folE (LVD16_11245).
(2) Formamidopyrimidine nucleoside triphosphate => 2,5-Diaminopyrimidine nucleoside triphosphate. Formamidopyrimidine nucleoside triphosphate + H2O <=> 2,5-Diaminopyrimidine nucleoside triphosphate + Formate (R05046, EC 3.5.4.16). Catalysed by GTP cyclohydrolase IA: folE.
(3) 2,5-Diaminopyrimidine nucleoside triphosphate <=> 2,5-Diamino-6-(5'-triphosphoryl-3',4'-trihydroxy-2'-oxopentyl)-amino-4-oxopyrimidine (R05048, EC 3.5.4.16). Catalysed by GTP cyclohydrolase IA: folE.
(4) 2,5-Diamino-6-(5'-triphosphoryl-3',4'-trihydroxy-2'-oxopentyl)-amino-4-oxopyrimidine => 7,8-Dihydroneopterin 3'-triphosphate. 7,8-Dihydroneopterin 3'-triphosphate + H2O <=> 2,5-Diamino-6-(5'-triphosphoryl-3',4'-trihydroxy-2'-oxopentyl)-amino-4-oxopyrimidine (R04639, EC 3.5.4.16). Catalysed by GTP cyclohydrolase IA: folE.
(5) 7,8-Dihydroneopterin 3'-triphosphate => Dihydroneopterin phosphate. Reaction R04638. No gene is listed for this step.
(6) Dihydroneopterin phosphate => 7,8-Dihydroneopterin. Reaction R04621. No gene is listed for this step.
  Alternative to steps 5-6: 7,8-Dihydroneopterin 3'-triphosphate => 7,8-Dihydroneopterin. 7,8-Dihydroneopterin 3'-triphosphate + 3 H2O <=> 7,8-Dihydroneopterin + 3 Orthophosphate (R04620, EC 3.1.3.1). Catalysed by alkaline phosphatase: LVD16_06350, LVD16_23775; alkaline phosphatase D: LVD16_24630.
(7) 7,8-Dihydroneopterin => 6-(Hydroxymethyl)-7,8-dihydropterin. 7,8-Dihydroneopterin <=> Glycolaldehyde + 6-(Hydroxymethyl)-7,8-dihydropterin (R03504, EC 4.1.2.25). Catalysed by 7,8-dihydroneopterin aldolase/epimerase/oxygenase: folB (LVD16_07270).
(8) 6-(Hydroxymethyl)-7,8-dihydropterin => 6-Hydroxymethyl-7,8-dihydropterin diphosphate. ATP + 6-(Hydroxymethyl)-7,8-dihydropterin <=> AMP + 6-Hydroxymethyl-7,8-dihydropterin diphosphate (R03503, EC 2.7.6.3). Catalysed by 2-amino-4-hydroxy-6-hydroxymethyldihydropteridine diphosphokinase: folK (LVD16_24875).
(9) From the product of step 7: 6-(Hydroxymethyl)-7,8-dihydropterin => Dihydropteroate. 6-(Hydroxymethyl)-7,8-dihydropterin + 4-Aminobenzoate <=> Dihydropteroate + H2O (R03066, EC 2.5.1.15). Catalysed by dihydropteroate synthase: folP (LVD16_00735).
(10) From the product of step 8: 6-Hydroxymethyl-7,8-dihydropterin diphosphate => Dihydropteroate. 6-Hydroxymethyl-7,8-dihydropterin diphosphate + 4-Aminobenzoate <=> Diphosphate + Dihydropteroate (R03067, EC 2.5.1.15). Catalysed by dihydropteroate synthase: folP.
(11) Dihydropteroate => Dihydrofolate. ATP + Dihydropteroate + L-Glutamate <=> ADP + Orthophosphate + Dihydrofolate (R02237, EC 6.3.2.12, 6.3.2.17). Catalysed by dihydrofolate synthase / folylpolyglutamate synthase: LVD16_15300.
(12) Dihydrofolate <=> Tetrahydrofolate. Tetrahydrofolate + NAD+ <=> Dihydrofolate + NADH + H+ (R00936, EC 1.5.1.3). Catalysed by dihydrofolate reductase: LVD16_10340. Alternatively: Tetrahydrofolate + NADP+ <=> Dihydrofolate + NADPH + H+ (R00939, EC 1.5.1.3). Catalysed by dihydrofolate reductase: LVD16_10340.

Reaction sequence 2
(1) GTP => (8S)-3',8-Cyclo-7,8-dihydroguanosine 5'-triphosphate. GTP + S-Adenosyl-L-methionine + Reduced acceptor <=> (8S)-3',8-Cyclo-7,8-dihydroguanosine 5'-triphosphate + 5'-Deoxyadenosine + L-Methionine + Acceptor (R09394, EC 4.1.99.22). Catalysed by GTP 3',8-cyclase: moaA (LVD16_11310).
(2) (8S)-3',8-Cyclo-7,8-dihydroguanosine 5'-triphosphate => Precursor Z. (8S)-3',8-Cyclo-7,8-dihydroguanosine 5'-triphosphate + H2O <=> Precursor Z + Diphosphate (R11372, EC 4.6.1.17). Catalysed by cyclic pyranopterin monophosphate synthase: LVD16_11350, moaC (LVD16_11355).
(3) Precursor Z => Molybdopterin. Precursor Z + 2 Thiocarboxy-[sulfur-carrier protein] <=> Molybdopterin + 2 Sulfur-carrier protein (R09395, EC 2.8.1.12). Catalysed by molybdopterin synthase catalytic subunit: LVD16_11325.
(4) Molybdopterin => Adenylated molybdopterin. ATP + Molybdopterin <=> Diphosphate + Adenylated molybdopterin (R09726, EC 2.7.7.75). Catalysed by molybdopterin adenylyltransferase: mog (LVD16_21560).
(5) Adenylated molybdopterin => Molybdoenzyme molybdenum cofactor. Adenylated molybdopterin + Molybdate <=> Molybdoenzyme molybdenum cofactor + AMP + H2O (R09735, EC 2.10.1.1). Catalysed by molybdopterin molybdotransferase: LVD16_11360.

Reaction sequence 3 (genes listed for only part of it)
(1) GTP => Formamidopyrimidine nucleoside triphosphate. Reaction R00428 (folE), as in step 1 of reaction sequence 1.
(2) Formamidopyrimidine nucleoside triphosphate => 2,5-Diaminopyrimidine nucleoside triphosphate. Reaction R05046 (folE), as in step 2 of reaction sequence 1.
(3) 2,5-Diaminopyrimidine nucleoside triphosphate => 2,5-Diamino-6-(5'-triphosphoryl-3',4'-trihydroxy-2'-oxopentyl)-amino-4-oxopyrimidine. Reaction R05048 (folE), as in step 3 of reaction sequence 1.
(4) 2,5-Diamino-6-(5'-triphosphoryl-3',4'-trihydroxy-2'-oxopentyl)-amino-4-oxopyrimidine => 7,8-Dihydroneopterin 3'-triphosphate. Reaction R04639 (folE), as in step 4 of reaction sequence 1.
(5) 7,8-Dihydroneopterin 3'-triphosphate => 6-Carboxy-5,6,7,8-tetrahydropterin. 7,8-Dihydroneopterin 3'-triphosphate + H2O <=> 6-Carboxy-5,6,7,8-tetrahydropterin + Acetaldehyde + Triphosphate (R09959, EC 4.1.2.50). Catalysed by 6-pyruvoyltetrahydropterin/6-carboxytetrahydropterin synthase: LVD16_09710, LVD16_11250.
(6) 6-Carboxy-5,6,7,8-tetrahydropterin => 7-Carboxy-7-carbaguanine. 6-Carboxy-5,6,7,8-tetrahydropterin <=> 7-Carboxy-7-carbaguanine + Ammonia (R10002, EC 4.3.99.3). Catalysed by 7-carboxy-7-deazaguanine synthase: LVD16_19085.
(7) 7-Carboxy-7-carbaguanine => 7-Cyano-7-carbaguanine. Reaction R09978. No gene is listed for this step.
(8) 7-Cyano-7-carbaguanine => 7-Aminomethyl-7-carbaguanine. Reaction R07605. No gene is listed for this step.

Further reactions
  GTP => 2,5-Diamino-6-(5-phospho-D-ribosylamino)pyrimidin-4(3H)-one. GTP + 4 H2O <=> Formate + 2,5-Diamino-6-(5-phospho-D-ribosylamino)pyrimidin-4(3H)-one + 2 Orthophosphate (R00425, EC 3.5.4.25). Catalysed by 3,4-dihydroxy 2-butanone 4-phosphate synthase / GTP cyclohydrolase II: LVD16_10905.
  7,8-Dihydroneopterin 3'-triphosphate => 6-Pyruvoyltetrahydropterin. 7,8-Dihydroneopterin 3'-triphosphate <=> 6-Pyruvoyltetrahydropterin + Triphosphate (R04286, EC 4.2.3.12). Catalysed by 6-pyruvoyltetrahydropterin/6-carboxytetrahydropterin synthase: LVD16_09710, LVD16_11250.
  7,8-Dihydroneopterin => 7,8-Dihydroxanthopterin. 7,8-Dihydroneopterin + Oxygen <=> 7,8-Dihydroxanthopterin + Formate + Glycolaldehyde (R11037, EC 1.13.11.81). Catalysed by 7,8-dihydroneopterin aldolase/epimerase/oxygenase: folB.
  7,8-Dihydroneopterin <=> 7,8-Dihydromonapterin (R11073, EC 5.1.99.8). Catalysed by 7,8-dihydroneopterin aldolase/epimerase/oxygenase: folB.
  Dihydrofolate <=> Folate. Dihydrofolate + NAD+ <=> Folate + NADH + H+ (R02235, EC 1.5.1.3). Catalysed by dihydrofolate reductase: LVD16_10340.
  Folate => Tetrahydrofolate. Tetrahydrofolate + 2 NAD+ <=> Folate + 2 NADH + 2 H+ (R00937, EC 1.5.1.3). Catalysed by dihydrofolate reductase: LVD16_10340.
  Tetrahydrofolate <=> THF-L-glutamate. ATP + Tetrahydrofolate + L-Glutamate <=> ADP + Orthophosphate + THF-L-glutamate (R00942, EC 6.3.2.17). Catalysed by dihydrofolate synthase / folylpolyglutamate synthase: LVD16_15300.
  Folate => Tetrahydrofolate. Tetrahydrofolate + 2 NADP+ <=> Folate + 2 NADPH + 2 H+ (R00940, EC 1.5.1.3). Catalysed by dihydrofolate reductase: LVD16_10340.
  Dihydrofolate <=> Folate. Dihydrofolate + NADP+ <=> Folate + NADPH + H+ (R02236, EC 1.5.1.3). Catalysed by dihydrofolate reductase: LVD16_10340.
  Tetrahydrobiopterin => 4a-Hydroxytetrahydrobiopterin. L-Phenylalanine + Tetrahydrobiopterin + Oxygen <=> L-Tyrosine + 4a-Hydroxytetrahydrobiopterin (R07211, EC 1.14.16.1). Catalysed by phenylalanine-4-hydroxylase: phhA (LVD16_22580).
  4a-Hydroxytetrahydrobiopterin => Dihydrobiopterin. 4a-Hydroxytetrahydrobiopterin <=> Dihydrobiopterin + H2O (R04734, EC 4.2.1.96). Catalysed by 4a-hydroxytetrahydrobiopterin dehydratase: LVD16_01405.
  7,8-Dihydrobiopterin => Tetrahydrobiopterin. Tetrahydrobiopterin + NADP+ <=> 7,8-Dihydrobiopterin + NADPH + H+ (R11765, EC 1.5.1.3). Catalysed by dihydrofolate reductase: LVD16_10340.
  Molybdoenzyme molybdenum cofactor => Cytidylyl molybdenum cofactor. Molybdoenzyme molybdenum cofactor + CTP <=> Cytidylyl molybdenum cofactor + Diphosphate (R11582, EC 2.7.7.76). Catalysed by molybdenum cofactor cytidylyltransferase: LVD16_16705.
  Chorismate => 4-Amino-4-deoxychorismate. Chorismate + L-Glutamine <=> 4-Amino-4-deoxychorismate + L-Glutamate (R01716, EC 2.6.1.85). Catalysed by para-aminobenzoate synthetase component I: LVD16_12660.
  4-Amino-4-deoxychorismate => 4-Aminobenzoate. 4-Amino-4-deoxychorismate <=> 4-Aminobenzoate + Pyruvate (R05553, EC 4.1.3.38). Catalysed by 4-amino-4-deoxychorismate lyase: LVD16_15480.
  THF-polyglutamate <=> THF-polyglutamate. ATP + THF-polyglutamate(n) + L-Glutamate <=> ADP + Orthophosphate + THF-polyglutamate(n+1) (R04241, EC 6.3.2.17). Catalysed by dihydrofolate synthase / folylpolyglutamate synthase: LVD16_15300.

Other genes on the map
  [EC:3.1.3.1]

Compounds on the reference map, across all species
GTP; Tetrahydrofolate; 5-Phospho-alpha-D-ribose 1-diphosphate; 4-Hydroxybenzoate; Chorismate; Glycolaldehyde; Dihydrobiopterin; Tetrahydrobiopterin; Dihydrofolate; Folate; 4-Aminobenzoate; Sepiapterin; Dihydropteroate; 5,6,7,8-Tetrahydromethanopterin; 6-(Hydroxymethyl)-7,8-dihydropterin; 2,5-Diamino-6-(5-phospho-D-ribosylamino)pyrimidin-4(3H)-one; Pyrimidodiazepine; 7,8-Dihydrobiopterin; THF-polyglutamate; 6-Pyruvoyltetrahydropterin; 6-Lactoyl-5,6,7,8-tetrahydropterin; 6-Hydroxymethyl-7,8-dihydropterin diphosphate; 7,8-Dihydroneopterin; 7,8-Dihydroneopterin 3'-triphosphate; Formamidopyrimidine nucleoside triphosphate; 2,5-Diaminopyrimidine nucleoside triphosphate; Molybdopterin; Dihydroneopterin phosphate; Neopterin; 7,8-Dihydromethanopterin; 2,5-Diamino-6-(5'-triphosphoryl-3',4'-trihydroxy-2'-oxopentyl)-amino-4-oxopyrimidine; Biopterin; THF-L-glutamate; 4-Amino-4-deoxychorismate; 4a-Hydroxytetrahydrobiopterin; 7-Cyano-7-carbaguanine; 7-Aminomethyl-7-carbaguanine; Molybdoenzyme molybdenum cofactor; Precursor Z; Tetrahydrosarcinapterin; Adenylated molybdopterin; Guanylyl molybdenum cofactor; 6-Carboxy-5,6,7,8-tetrahydropterin; 7-Carboxy-7-carbaguanine; L-threo-Tetrahydrobiopterin; 4-(beta-D-Ribofuranosyl)aniline 5'-phosphate; N-[(7,8-Dihydropterin-6-yl)methyl]-4-(beta-D-ribofuranosyl)aniline 5'-phosphate; 7,8-Dihydroneopterin 2'-phosphate; 7,8-Dihydroneopterin 2',3'-cyclic phosphate; 5,6,7,8-Tetrahydromonapterin; 7,8-Dihydromonapterin; 7,8-Dihydroxanthopterin; 7,8-Dihydromonapterin 3'-triphosphate; 4-(beta-D-Ribofuranosyl)phenol 5'-phosphate; (8S)-3',8-Cyclo-7,8-dihydroguanosine 5'-triphosphate; Cytidylyl molybdenum cofactor; Thio-molybdenum cofactor; 6-(1'-Hydroxy-2'-oxopropyl)-tetrahydropterin

The pathway described above: Folate biosynthesis - Fulvivirga ligni
KEGG pathway flw00790
Class: Metabolism > Metabolism of cofactors and vitamins

Modules complete in this genome
  Tetrahydrofolate biosynthesis, GTP => THF (M00126)
  Molybdenum cofactor biosynthesis, GTP => molybdenum cofactor (M00880)

Related pathways
  Purine metabolism; Benzoate degradation; Phenylalanine, tyrosine and tryptophan biosynthesis; One carbon pool by folate; Methane metabolism
